FoF1-type ATP synthase in Catenulispora acidiphila DSM 44928

Genome GCF_000024025.1 (Actinomycetota); 9 of 12 orthologous groups present.

- AtpA, FoF1-type ATP synthase, alpha subunit (COG0056; EC 7.1.2.2): CACI_RS06030 (WP_012785435.1, 544 aa)
- AtpD, FoF1-type ATP synthase, beta subunit (COG0055; EC 7.1.2.2): CACI_RS06040 (WP_012785437.1, 479 aa)
- AtpG, FoF1-type ATP synthase, gamma subunit (COG0224; EC 7.1.2.2): CACI_RS06035 (WP_012785436.1, 304 aa)
- AtpH, FoF1-type ATP synthase, delta subunit (COG0712; EC 7.1.2.2): CACI_RS06025 (WP_012785434.1, 271 aa)
- AtpC, FoF1-type ATP synthase, epsilon subunit (COG0355; EC 7.1.2.2): CACI_RS06045 (WP_012785438.1, 150 aa)
- AtpB, FoF1-type ATP synthase, membrane subunit a (COG0356; EC 7.1.2.2): CACI_RS06010 (WP_012785431.1, 283 aa)
- AtpF, FoF1-type ATP synthase, membrane subunit b or b' (COG0711; EC 7.1.2.2): CACI_RS06020 (WP_012785433.1, 191 aa)
- AtpE, FoF1-type ATP synthase, membrane subunit c/Archaeal/vacuolar-type H+-ATPase, subunit K (COG0636; EC 7.1.2.2): CACI_RS06015 (WP_223297728.1, 64 aa)
- AtpZ, FoF1-type ATP synthase AtpZ/Atp1/AtpQ subunit, putative Ca2+/Mg2+ transporter (COG5336; EC 7.1.2.2): CACI_RS06005 (WP_012785430.1, 106 aa)
Not found in this genome: AtpI (COG3312), Atp1 (COG5756), AtpR (COG5757)
